Organism: Ignicoccus islandicus DSM 13165. Proteins placed by automatic annotation (unreviewed entries).

Member: molybdopterin molybdotransferase (EC 2.10.1.1). Genes: EYM_05280 (A0A0U2M9T8)
  adenylyl-molybdopterin + molybdate = Mo-molybdopterin + AMP + H(+) [RHEA:35047]
Member: GTP 3',8-cyclase (EC 4.1.99.22). Genes: EYM_07525 (A0A0U3FJJ2)
  GTP + AH2 + S-adenosyl-L-methionine = (8S)-3',8-cyclo-7,8-dihydroguanosine 5'-triphosphate + 5'-deoxyadenosine + L-methionine + A + H(+) [RHEA:49576]
Other members. Genes: EYM_00520 (A0A0U3EAD8), EYM_02800 (A0A0U3EAW8)

Pathway: molybdopterin biosynthesis (cofactor biosynthesis) in Ignicoccus islandicus DSM 13165.
